Coenzyme metabolism > iron-sulfur cluster assembly machinery > plastidial SUF system > transfer phase > redox-dependent regulator (BolA4)
Ceratophyllum demersum, MapMan bin assignment (PLAZA 5.0)

Identifier: 7.11.1.2.5
Parent bin: Coenzyme metabolism > iron-sulfur cluster assembly machinery > plastidial SUF system > transfer phase

Genes assigned to this bin (1):
- CDE12G0687
